Organism: Mangrovibacter plantisponsor. Proteins placed by automatic annotation (unreviewed entries).

Sub-pathway: 7,8-dihydroneopterin triphosphate from GTP
Step 1 of 1: GTP cyclohydrolase I (EC 3.5.4.16). Genes: folE (DES37_1027, A0A317Q5Y0)
  GTP + H2O = 7,8-dihydroneopterin 3'-triphosphate + formate + H(+) [RHEA:17473]

Pathway: 7,8-dihydroneopterin triphosphate biosynthesis (cofactor biosynthesis) in Mangrovibacter plantisponsor.
